A KEGG organism pathway
Organism: Tepidibacter hydrothermalis (Prokaryotes > Bacteria > Clostridia > Tepidibacter)
Genes are placed on KEGG's reference pathway by orthology. The organism may not use every step.

[Reaction sequence 1]
Step 1: Uroporphyrinogen III => Precorrin 2. 2 S-Adenosyl-L-methionine + Uroporphyrinogen III <=> 2 S-Adenosyl-L-homocysteine + Precorrin 2 (R03194, EC 2.1.1.107). Catalysed by uroporphyrinogen III methyltransferase / synthase: cobA (P4S50_16175).
Step 2: Precorrin 2 => Sirohydrochlorin. Precorrin 2 + NAD+ <=> Sirohydrochlorin + NADH + H+ (R03947, EC 1.3.1.76). Catalysed by precorrin-2 dehydrogenase: P4S50_16185.
Step 3: Sirohydrochlorin => Cobalt-sirohydrochlorin. Sirohydrochlorin + Cobalt ion <=> Cobalt-sirohydrochlorin + 2 H+ (R05807, EC 4.99.1.3). Catalysed by sirohydrochlorin cobaltochelatase: P4S50_16095.
Step 4: Cobalt-sirohydrochlorin => Cobalt-factor III. Cobalt-sirohydrochlorin + S-Adenosyl-L-methionine <=> Cobalt-factor III + S-Adenosyl-L-homocysteine (R05808, EC 2.1.1.151). Catalysed by precorrin-2/cobalt-factor-2 C20-methyltransferase: P4S50_16075.
Step 5: Cobalt-factor III => Cobalt-precorrin 4. S-Adenosyl-L-methionine + Cobalt-factor III + Reduced acceptor <=> S-Adenosyl-L-homocysteine + Cobalt-precorrin 4 + Acceptor (R11580, EC 2.1.1.272). Catalysed by precorrin-3B C17-methyltransferase / cobalt-factor III methyltransferase: cobJ (P4S50_16200).
Step 6: Cobalt-precorrin 4 => Cobalt-precorrin 5A. Cobalt-precorrin 4 + S-Adenosyl-L-methionine <=> Cobalt-precorrin 5A + S-Adenosyl-L-homocysteine (R05810, EC 2.1.1.271). Catalysed by precorrin-4/cobalt-precorrin-4 C11-methyltransferase: P4S50_16210.
Step 7: Cobalt-precorrin 5A => Cobalt-precorrin 5B. Cobalt-precorrin 5A + H2O <=> Cobalt-precorrin 5B + Acetaldehyde (R07772, EC 3.7.1.12). Catalysed by cobalt-precorrin 5A hydrolase: cbiG (P4S50_16205).
Step 8: Cobalt-precorrin 5B => Cobalt-precorrin 6. Cobalt-precorrin 5B + S-Adenosyl-L-methionine <=> Cobalt-precorrin 6 + S-Adenosyl-L-homocysteine (R07773, EC 2.1.1.195). Catalysed by cobalt-precorrin-5B (C1)-methyltransferase: cbiD (P4S50_16225).
Step 9: Cobalt-precorrin 6 => Cobalt-dihydro-precorrin 6. Cobalt-precorrin 6 + NADH + H+ <=> Cobalt-dihydro-precorrin 6 + NAD+ (R05812, EC 1.3.1.106). Catalysed by precorrin-6A/cobalt-precorrin-6A reductase: P4S50_16195.
Step 10: Cobalt-dihydro-precorrin 6 => Cobalt-precorrin 7. Cobalt-dihydro-precorrin 6 + S-Adenosyl-L-methionine <=> Cobalt-precorrin 7 + S-Adenosyl-L-homocysteine + CO2 (R07774, EC 2.1.1.196). Catalysed by cobalt-precorrin-6B (C15)-methyltransferase: P4S50_16215.
Step 11: Cobalt-precorrin 7 => Cobalt-precorrin 8. Cobalt-precorrin 7 + S-Adenosyl-L-methionine <=> Cobalt-precorrin 8 + S-Adenosyl-L-homocysteine (R07775, EC 2.1.1.289). Catalysed by cobalt-precorrin-7 (C5)-methyltransferase: P4S50_16220.
Step 12: Cobalt-precorrin 8 <=> Cobyrinate (R05814, EC 5.4.99.60). Catalysed by precorrin-8X/cobalt-precorrin-8 methylmutase: P4S50_16240.
Step 13: Cobyrinate => Cob(II)yrinate a,c diamide. Cobyrinate + 2 L-Glutamine + 2 ATP + 2 H2O <=> Cob(II)yrinate a,c diamide + 2 L-Glutamate + 2 ADP + 2 Orthophosphate (R05815, EC 6.3.5.11). Catalysed by cobyrinic acid a,c-diamide synthase: P4S50_16260.

[Reaction sequence 2]
Step 1: Cob(II)yrinate a,c diamide => Adenosyl cobyrinate a,c diamide. 2 ATP + 2 Cob(II)yrinate a,c diamide + [Reduced NADPH---hemoprotein reductase] <=> 2 Triphosphate + 2 Adenosyl cobyrinate a,c diamide + [Oxidized NADPH---hemoprotein reductase] (R12184, EC 2.5.1.17). Catalysed by cob(I)alamin adenosyltransferase: cobO (P4S50_10695).
Step 2: Adenosyl cobyrinate a,c diamide => Adenosyl cobyrinate hexaamide. Adenosyl cobyrinate a,c diamide + 4 L-Glutamine + 4 ATP + 4 H2O <=> Adenosyl cobyrinate hexaamide + 4 L-Glutamate + 4 Orthophosphate + 4 ADP (R05225, EC 6.3.5.10). Catalysed by adenosylcobyric acid synthase: P4S50_17310.
Step 3: Adenosyl cobyrinate hexaamide => Adenosyl cobinamide. ATP + Adenosyl cobyrinate hexaamide + (R)-1-Aminopropan-2-ol <=> ADP + Orthophosphate + Adenosyl cobinamide (R07302, EC 6.3.1.10). Catalysed by adenosylcobinamide-phosphate synthase: cbiB (P4S50_16255).
Step 4: Adenosyl cobinamide => Adenosyl cobinamide phosphate. Adenosyl cobinamide + ATP <=> Adenosyl cobinamide phosphate + ADP (R05221, EC 2.7.1.156). Catalysed by adenosylcobinamide kinase / adenosylcobinamide-phosphate guanylyltransferase: cobU (P4S50_14340). Alternatively: Adenosyl cobinamide + GTP <=> Adenosyl cobinamide phosphate + GDP (R06558, EC 2.7.1.156). Catalysed by adenosylcobinamide kinase / adenosylcobinamide-phosphate guanylyltransferase: cobU.
* Alternative to steps 3-4: Adenosyl cobyrinate hexaamide => Adenosyl cobinamide phosphate. Adenosyl cobyrinate hexaamide + D-1-Aminopropan-2-ol O-phosphate + ATP <=> Adenosyl cobinamide phosphate + ADP + Orthophosphate (R06529, EC 6.3.1.10). Catalysed by adenosylcobinamide-phosphate synthase: cbiB.
Step 5: Adenosyl cobinamide phosphate => Adenosine-GDP-cobinamide. Adenosyl cobinamide phosphate + GTP <=> Adenosine-GDP-cobinamide + Diphosphate (R05222, EC 2.7.7.62). Catalysed by adenosylcobinamide kinase / adenosylcobinamide-phosphate guanylyltransferase: cobU.
Step 6: New starting compound: Dimethylbenzimidazole => N1-(5-Phospho-alpha-D-ribosyl)-5,6-dimethylbenzimidazole. Nicotinate D-ribonucleotide + Dimethylbenzimidazole <=> Nicotinate + N1-(5-Phospho-alpha-D-ribosyl)-5,6-dimethylbenzimidazole + H+ (R04148, EC 2.4.2.21). Catalysed by nicotinate-nucleotide--dimethylbenzimidazole phosphoribosyltransferase: cobT (P4S50_16655).
Step 7: N1-(5-Phospho-alpha-D-ribosyl)-5,6-dimethylbenzimidazole => alpha-Ribazole. N1-(5-Phospho-alpha-D-ribosyl)-5,6-dimethylbenzimidazole + H2O <=> alpha-Ribazole + Orthophosphate (R04594, EC 3.1.3.73). Catalysed by alpha-ribazole phosphatase: P4S50_14330.
Step 8: Adenosine-GDP-cobinamide + alpha-Ribazole => Cobamide coenzyme. Cobamide coenzyme + GMP <=> Adenosine-GDP-cobinamide + alpha-Ribazole (R05223, EC 2.7.8.26). Catalysed by adenosylcobinamide-GDP ribazoletransferase: cobS (P4S50_14335).

[Reaction sequence 3 (genes listed for only part of it)]
Step 1: L-Glutamate => L-Glutamyl-tRNA(Glu). Reaction R05578. No gene is listed for this step.
Step 2: L-Glutamyl-tRNA(Glu) => (S)-4-Amino-5-oxopentanoate. L-Glutamyl-tRNA(Glu) + NADPH + H+ <=> (S)-4-Amino-5-oxopentanoate + tRNA(Glu) + NADP+ (R04109, EC 1.2.1.70). Catalysed by glutamyl-tRNA reductase: hemA (P4S50_16190).
Step 3: (S)-4-Amino-5-oxopentanoate => 5-Aminolevulinate. 5-Aminolevulinate <=> (S)-4-Amino-5-oxopentanoate (R02272, EC 5.4.3.8). Catalysed by glutamate-1-semialdehyde 2,1-aminomutase: hemL (P4S50_16165).
Step 4: 5-Aminolevulinate => Porphobilinogen. 2 5-Aminolevulinate <=> Porphobilinogen + 2 H2O (R00036, EC 4.2.1.24). Catalysed by porphobilinogen synthase: hemB (P4S50_16170).
Step 5: Porphobilinogen => Hydroxymethylbilane. 4 Porphobilinogen + H2O <=> Hydroxymethylbilane + 4 Ammonia (R00084, EC 2.5.1.61). Catalysed by hydroxymethylbilane synthase: hemC (P4S50_16180).
Step 6: Hydroxymethylbilane => Uroporphyrinogen III. Hydroxymethylbilane <=> Uroporphyrinogen III + H2O (R03165, EC 4.2.1.75). Catalysed by uroporphyrinogen III methyltransferase / synthase: cobA.
Step 7: Uroporphyrinogen III => Coproporphyrinogen III. Uroporphyrinogen III <=> Coproporphyrinogen III + 4 CO2 (R03197, EC 4.1.1.37). Catalysed by uroporphyrinogen decarboxylase: P4S50_04290.
Step 8: Coproporphyrinogen III => Protoporphyrinogen IX. Coproporphyrinogen III + 2 S-Adenosyl-L-methionine <=> Protoporphyrinogen IX + 2 CO2 + 2 L-Methionine + 2 5'-Deoxyadenosine (R06895, EC 1.3.98.3). Catalysed by oxygen-independent coproporphyrinogen III oxidase: P4S50_06985.
Step 9: Protoporphyrinogen IX => Protoporphyrin. Reaction R03222 or R09489 or R12605. No gene is listed for this step.
Step 10: Protoporphyrin => Heme. Reaction R00310. No gene is listed for this step.

[Reaction sequence 4 (genes listed for only part of it)]
Step 1: Uroporphyrinogen III => Precorrin 2. Reaction R03194 (cobA), as in step 1 of reaction sequence 1.
Step 2: Precorrin 2 => Precorrin 3A. S-Adenosyl-L-methionine + Precorrin 2 <=> S-Adenosyl-L-homocysteine + Precorrin 3A + H+ (R03948, EC 2.1.1.130). Catalysed by precorrin-2/cobalt-factor-2 C20-methyltransferase: P4S50_16075.
Step 3: Precorrin 3A => Precorrin 3B. Reaction R05217. No gene is listed for this step.
Step 4: Precorrin 3B => Precorrin 4. S-Adenosyl-L-methionine + Precorrin 3B <=> S-Adenosyl-L-homocysteine + Precorrin 4 (R05180, EC 2.1.1.131). Catalysed by precorrin-3B C17-methyltransferase / cobalt-factor III methyltransferase: cobJ.
Step 5: Precorrin 4 => Precorrin 5. S-Adenosyl-L-methionine + Precorrin 4 <=> S-Adenosyl-L-homocysteine + Precorrin 5 (R05181, EC 2.1.1.133). Catalysed by precorrin-4/cobalt-precorrin-4 C11-methyltransferase: P4S50_16210.
Step 6: Precorrin 5 => Precorrin 6X. Reaction R05219. No gene is listed for this step.
Step 7: Precorrin 6X => Precorrin 6Y. Precorrin 6Y + NADP+ <=> Precorrin 6X + NADPH + H+ (R05150, EC 1.3.1.54). Catalysed by precorrin-6A/cobalt-precorrin-6A reductase: P4S50_16195.
Step 8: Precorrin 6Y => Precorrin 8X. Reaction R05149. No gene is listed for this step.
Step 9: Precorrin 8X <=> Hydrogenobyrinate (R05177, EC 5.4.99.61). Catalysed by precorrin-8X/cobalt-precorrin-8 methylmutase: P4S50_16240.
Step 10: Hydrogenobyrinate => Hydrogenobyrinate a,c diamide. Hydrogenobyrinate + 2 L-Glutamine + 2 ATP + 2 H2O <=> Hydrogenobyrinate a,c diamide + 2 Orthophosphate + 2 L-Glutamate + 2 ADP (R05224, EC 6.3.5.9). Catalysed by cobyrinic acid a,c-diamide synthase: P4S50_16260.
Step 11: Hydrogenobyrinate a,c diamide => Cob(II)yrinate a,c diamide. Reaction R05227. No gene is listed for this step.

[Further reactions]
* Cob(I)yrinate a,c diamide => Adenosyl cobyrinate a,c diamide. Cob(I)yrinate a,c diamide + ATP <=> Adenosyl cobyrinate a,c diamide + Triphosphate (R05220, EC 2.5.1.17). Catalysed by cob(I)alamin adenosyltransferase: cobO.
* Uroporphyrinogen I => Coproporphyrinogen I. Uroporphyrinogen I <=> Coproporphyrinogen I + 4 CO2 (R04972, EC 4.1.1.37). Catalysed by uroporphyrinogen decarboxylase: P4S50_04290.
* Cob(I)alamin => Cobamide coenzyme. ATP + Cob(I)alamin <=> Triphosphate + Cobamide coenzyme (R01492, EC 2.5.1.17). Catalysed by cob(I)alamin adenosyltransferase: cobO.
* L-Threonine => L-Threonine O-3-phosphate. L-Threonine + ATP <=> L-Threonine O-3-phosphate + ADP (R06531, EC 2.7.1.177). Catalysed by L-threonine kinase: P4S50_16245.
* L-Threonine O-3-phosphate => D-1-Aminopropan-2-ol O-phosphate. L-Threonine O-3-phosphate <=> D-1-Aminopropan-2-ol O-phosphate + CO2 (R06530, EC 4.1.1.81). Catalysed by threonine-phosphate decarboxylase: P4S50_16250.
* Cobinamide => Adenosyl cobinamide. ATP + Cobinamide <=> Triphosphate + Adenosyl cobinamide (R07268, EC 2.5.1.17). Catalysed by cob(I)alamin adenosyltransferase: cobO.

This pathway is Porphyrin metabolism - Tepidibacter hydrothermalis.
KEGG pathway thyr00860
Class: Metabolism > Metabolism of cofactors and vitamins

[Modules complete in this genome]
* Cobalamin biosynthesis, cobyrinate a,c-diamide => cobalamin (M00122)
* Cobalamin biosynthesis, anaerobic, uroporphyrinogen III => sirohydrochlorin => cobyrinate a,c-diamide (M00924)
